Riboflavin metabolism in unclassified Clostridiales 2 (metagenomic species pangenome msp_1855)
Subsystem of Gut microbiome atlas model msp_1855, a genome-scale metabolic model of unclassified Clostridiales 2 (metagenomic species pangenome msp_1855). It holds 3 reactions.
The model file names no subsystems; reactions are grouped by the subsystem or pathway that their identifiers have in BiGG, VMH, KEGG or MetaCyc, so a group may be only a fragment of its pathway.

1. ATP:riboflavin 5'-phosphotransferase (rxn00392), EC 2.7.1.26
   ATP + Riboflavin → ADP + FMN  (cytosol)

2. ATP:FMN adenylyltransferase (rxn00122), EC 2.7.7.2
   ATP + FMN → PPi + FAD  (cytosol)

3. pyrimidine phosphatase (rxn05039), EC 3.1.3.-
   H2O + 5-Amino-6--5-phosphoribitylaminouracil → Phosphate + H+ + 4--1-D-Ribitylamino-5-aminouracil  (cytosol)